# Transcriptional misregulation in cancer - Mus pahari (shrew mouse)
KEGG pathway mpah05202
Organism: Mus pahari (shrew mouse) (Eukaryotes > Animals > Mammals > Rodents)
The steps and any description are KEGG's general ones. This genome's genes are matched to them by orthology.
Class: Human Diseases > Cancer: overview

Interactions and regulation (reference wiring, genes placed by orthology)
  Sp1 binds Zbtb17.
  Cebpa induces expression of Per2.
  Lyl1 binds Tcf3.
  Spi1 induces expression of Cd14, Itgam and Fcgr1a.
  Rxra/Rxrb/Rxrg binds Pparg.
  Sin3a binds Ncor1.
  Nfkbiz binds Nfkb1/Rela.

Genes
  Hpgd (110336583): 15-hydroxyprostaglandin dehydrogenase [NAD(+)] isoform X1 [K00069; EC 1.1.1.141]
  Fut8 (110324361): alpha-(1,6)-fucosyltransferase [K00717; EC 2.4.1.68]
  Elane (110326943): neutrophil elastase [K01327; EC 3.4.21.37]
  Plat (110336411): tissue-type plasminogen activator [K01343; EC 3.4.21.68]
  Plau (110325641): urokinase-type plasminogen activator [K01348; EC 3.4.21.73]
  110325528: granzyme B(G,H) [K01353; EC 3.4.21.79]
  110325544: granzyme C [K01353; EC 3.4.21.79]
  110325862: mast cell protease 8 [K01353; EC 3.4.21.79]
  110327820: stromelysin-1 [K01394; EC 3.4.24.17]
  Mmp9 (110318332): matrix metalloproteinase-9 isoform X1 [K01403; EC 3.4.24.35]
  Wnt16 (110317136): protein Wnt-16 [K01558]
  Bax (110320030): apoptosis regulator BAX isoform X1 [K02159]
  Cdk9 (110317845): cyclin-dependent kinase 9 [K02211; EC 2.7.11.22, 2.7.11.23]
  Nfkb1 (110319789): nuclear factor NF-kappa-B p105 subunit isoform X1 [K02580]
  Ngfr (110331904): tumor necrosis factor receptor superfamily member 16 [K02583]
  Per2 (110321613): period circadian protein homolog 2 isoform X1 [K02633]
  Cd40 (110318846): tumor necrosis factor receptor superfamily member 5 isoform X1 [K03160]
  Traf1 (110319363): TNF receptor-associated factor 1 [K03172]
  Ntrk1 (110319787): high affinity nerve growth factor receptor isoform X1 [K03176; EC 2.7.10.1]
  Etv6 (110316058): ETS translocation variant 6/7 [K03211]
  Polk (110329143): DNA polymerase kappa isoform X1 [K03511; EC 2.7.7.7]
  Pdgfa (110312881): platelet-derived growth factor subunit [K04359]
  Elk4 (110321782): ETS domain-containing protein Elk-4 [K04376]
  Myc (110334656): myc proto-oncogene protein [K04377]
  Il1r2 (110322453): interleukin-1 receptor type 2 [K04387]
  Tgfbr2 (110327573): TGF-beta receptor type-2 isoform X1 [K04388; EC 2.7.11.30]
  Cd14 (110333539): monocyte differentiation antigen CD14 [K04391]
  Gadd45a (110316550): growth arrest and DNA damage-inducible protein GADD45 alpha isoform X1 [K04402]
  Gadd45b (110326839): growth arrest and DNA damage-inducible protein GADD45 beta [K04402]
  Gadd45g (110333844): growth arrest and DNA damage-inducible protein GADD45 gamma [K04402]
  Tp53 (110331731): cellular tumor antigen p53 isoform X1 [K04451]
  Ddit3 (110326609): DNA damage-inducible transcript 3 protein [K04452]
  Max (110324327): protein max isoform X1 [K04453]
  Mef2c (110329159): myocyte-specific enhancer factor 2C isoform X1 [K04454]
  Bcl2l1 (110318630): bcl-2-like protein 1 [K04570]
  Ncor1 (110331333): nuclear receptor corepressor 1 [K04650]
  Smad1 (110337251): mothers against decapentaplegic homolog 1 isoform X1 [K04676]
  Sp1 (110334488): transcription factor Sp1 isoform X1 [K04684]
  Atm (110327456): serine-protein kinase ATM isoform X1 [K04728; EC 2.7.11.1]
  Rela (110317041): transcription factor p65 [K04735]
  110332758: LOW QUALITY PROTEIN: interleukin-3-like [K04736]
  Il2rb (110335025): interleukin-2 receptor subunit beta [K05069]
  Igf1r (110324292): insulin-like growth factor 1 receptor isoform X1 [K05087; EC 2.7.10.1]
  Csf1r (110333327): macrophage colony-stimulating factor 1 receptor [K05090; EC 2.7.10.1]
  Flt3 (110312926): receptor-type tyrosine-protein kinase FLT3 [K05092; EC 2.7.10.1]
  Flt1 (110339167): vascular endothelial growth factor receptor 1 isoform X1 [K05096; EC 2.7.10.1]
  Met (110316104): hepatocyte growth factor receptor [K05099; EC 2.7.10.1]
  Gria3 (110314078): glutamate receptor 3 isoform X1 [K05199]
  110314840: defensin, alpha [K05230]
  110314841: defensin, alpha [K05230]
  110314843: defensin, alpha [K05230]
  110314844: defensin, alpha [K05230]
  110314845: defensin, alpha [K05230]
  110315646: defensin, alpha [K05230]
  110315647: defensin, alpha [K05230]
  110315648: defensin, alpha [K05230]
  110336973: defensin, alpha [K05230]
  110337137: defensin, alpha [K05230]
  Il6 (110317140): interleukin-6 [K05405]
  Cd86 (110330066): T-lymphocyte activation antigen CD86 [K05413]
  Csf2 (110332438): granulocyte-macrophage colony-stimulating factor [K05427]
  Igf1 (110326668): insulin-like growth factor I isoform X1 [K05459]
  Ptk2 (110334478): focal adhesion kinase 1 isoform X1 [K05725; EC 2.7.10.2]
  Ptcra (110335364): pre T-cell antigen receptor alpha [K06056]
  Hdac1 (110322864): histone deacetylase 1 [K06067; EC 3.5.1.98]
  Hdac2 (110326229): histone deacetylase 2 [K06067; EC 3.5.1.98]
  Itgam (110327528): integrin alpha-M isoform X1 [K06461]
  Fcgr1a (110320097): high affinity immunoglobulin gamma Fc receptor I [K06498]
  Prom1 (110330940): prominin 1 [K06532]
  Tspan7 (110313522): tetraspanin-7 [K06571]
  Itgb7 (110334491): integrin beta-7 [K06590]
  Cdkn2c (110323411): cyclin-dependent kinase 4 inhibitor C [K06622]
  Cdkn1b (110316560): cyclin-dependent kinase inhibitor 1B [K06624]
  Cdkn1a (110338236): cyclin-dependent kinase inhibitor 1 [K06625]
  Ccna2 (110320068): cyclin-A2 [K06627]
  Ccna1 (110320587): cyclin-A1 [K06627]
  Mdm2 (110326473): E3 ubiquitin-protein ligase Mdm2 isoform X1 [K06643; EC 2.3.2.27]
  Foxo1 (110319907): forkhead box protein O1 [K07201]
  Hhex (110336869): hematopoietically-expressed homeobox protein HHEX [K08024]
  Runx1 (110329713): runt-related transcription factor 1 isoform X1 [K08367]
  Rxra (110317492): retinoic acid receptor RXR-alpha [K08524]
  Rxrb (110335436): retinoic acid receptor RXR-beta isoform X1 [K08525]
  Rxrg (110321286): retinoic acid receptor RXR-gamma isoform X1 [K08526]
  Rara (110331544): retinoic acid receptor alpha isoform X1 [K08527]
  Pparg (110317409): peroxisome proliferator-activated receptor gamma isoform X1 [K08530]
  Nr4a3 (110323316): nuclear receptor subfamily 4 group A member 3 isoform X1 [K08559]
  Cdk14 (110316130): cyclin-dependent kinase 14 isoform X1 [K08821; EC 2.7.11.22]
  Bmp2k (110330554): BMP-2-inducible protein kinase [K08854; EC 2.7.11.1]
  Maf (110337492): transcription factor Maf [K09035]
  Atf1 (110334690): activating transcription factor 1 [K09053]
  Cebpa (110324171): CCAAT/enhancer-binding protein alpha [K09055]
  Tcf3 (110326192): transcription factor E2-alpha [K09063]
  Tfe3 (110313440): transcription factor E3 isoform X1 [K09105]
  Mycn (110324357): N-myc proto-oncogene protein [K09109]
  110327392: N-myc proto-oncogene protein [K09109]
  Kmt2a (110327485): histone-lysine N-methyltransferase 2A isoform X1 [K09186; EC 2.1.1.354]
  Wt1 (110319022): Wilms tumor protein 1 [K09234]
  Rel (110330736): proto-oncogene c-Rel [K09254]
  Runx2 (110335449): runt-related transcription factor 2 [K09278]
  Hmga2 (110326524): LOW QUALITY PROTEIN: high mobility group protein HMGI-C [K09283]
  Pax8 (110319687): paired box protein 8 [K09293]
  Zeb1 (110333013): zinc finger E-box-binding homeobox 1 isoform X1 [K09299]
  Tlx1 (110331282): T-cell leukemia homeobox protein 1 [K09340]
  Pbx1 (110321169): pre-B-cell leukemia transcription factor 1 isoform X1 [K09355]
  Pax3 (110321673): paired box protein 3/7 [K09381]
  Pax7 (110323006): paired box protein 3/7 [K09381]
  Pax5 (110338704): paired box protein 5 [K09383]
  Etv1 (110324310): ets translocation variant 1 [K09431]
  Erg (110329367): transcriptional regulator ERG [K09435]
  Fli1 (110327343): friend leukemia integration 1 transcription factor [K09436]
  Fev (110322316): ETS oncogene family protein FEV [K09437]
  Spi1 (110318694): transcription factor PU.1 isoform X1 [K09438]
  Mitf (110316879): microphthalmia-associated transcription factor [K09455]
  Tmprss2 (110329806): transmembrane protease serine 2 [K09633; EC 3.4.21.122]
  Cebpb (110318878): CCAAT/enhancer-binding protein beta [K10048]
  Cebpe (110325926): CCAAT/enhancer-binding protein epsilon [K10051]
  Runx1t1 (110338627): protein CBFA2T1 isoform X1 [K10053]
  Pml (110327943): protein PML [K10054; EC 2.3.2.-]
  Zbtb16 (110327725): zinc finger and BTB domain-containing protein 16 isoform X1 [K10055]
  Jup (110331174): junction plakoglobin [K10056]
  Igfbp3 (110330706): insulin-like growth factor-binding protein 3 isoform X1 [K10138]
  Ddb2 (110319597): DNA damage-binding protein 2 isoform X1 [K10140]
  Ccnd2 (110315929): G1/S-specific cyclin-D2 [K10151]
  Zbtb17 (110322947): zinc finger and BTB domain-containing protein 17 [K10500]
  110316786: uncharacterized protein LOC110316786 [K10785]
  Mpo (110331385): myeloperoxidase [K10789; EC 1.11.2.2]
  110320846: histone H3 [K11253]
  110322701: histone H3 [K11253]
  110329114: histone H3 [K11253]
  110329627: histone H3 [K11253]
  H3-4 (110331312): histone H3 [K11253]
  110331670: histone H3 [K11253]
  110333318: histone H3 [K11253]
  110333929: histone H3 [K11253]
  110333933: histone H3 [K11253]
  110333938: histone H3 [K11253]
  110334103: histone H3 [K11253]
  110334276: histone H3 [K11253]
  110334292: histone H3 [K11253]
  110335052: histone H3 [K11253]
  110336365: histone H3 [K11253]
  Supt3h (110335451): transcription initiation protein SPT3 homolog [K11313]
  Nsd2 (110330238): histone-lysine N-methyltransferase NSD2 isoform X1 [K11424; EC 2.1.1.357]
  Dot1l (110326191): histone-lysine N-methyltransferase, H3 lysine-79 specific isoform X1 [K11427; EC 2.1.1.360]
  Kdm6a (110313380): lysine-specific demethylase 6A isoform X1 [K11447; EC 1.14.11.68]
  Jmjd1c (110326452): jumonji domain-containing protein 1C [K11449; EC 1.14.11.-]
  Bmi1 (110317823): polycomb complex protein BMI-1 [K11459]
  Sin3a (110328718): paired amphipathic helix protein Sin3a isoform X1 [K11644]
  Ddx5 (110332239): probable ATP-dependent RNA helicase DDX5 [K12823; EC 5.6.2.7]
  Fus (110320507): RNA-binding protein FUS isoform X1 [K13098]
  Prcc (110319994): proline-rich protein PRCC isoform X1 [K13105]
  Ewsr1 (110330791): LOW QUALITY PROTEIN: RNA-binding protein EWS [K13209]
  Bak1 (110338169): bcl-2 homologous antagonist/killer isoform X1 [K14021]
  Nfkbiz (110329589): NF-kappa-B inhibitor zeta [K14242]
  Taf15 (110331837): TATA-binding protein-associated factor 2N [K14651]
  Men1 (110320933): menin [K14970]
  Aff1 (110330552): AF4/FMR2 family member 1 [K15184]
  Mllt3 (110322843): protein AF-9 isoform X1 [K15187]
  Mllt1 (110335624): protein ENL [K15187]
  Ccnt2 (110321164): cyclin-T2 isoform X1 [K15188]
  Ccnt1 (110334717): cyclin-T1 isoform X1 [K15188]
  Slc45a3 (110322276): solute carrier family 45 member 3 [K15379]
  Arnt2 (110316877): aryl hydrocarbon receptor nuclear translocator 2 [K15589]
  Etv4 (110332376): ets translocation variant 4 [K15592]
  Etv5 (110329529): ets translocation variant 5 [K15593]
  Lyl1 (110337648): protein lyl-1 [K15604]
  Klf3 (110330308): krueppel-like factor 3 [K15605]
  Tlx3 (110332044): T-cell leukemia homeobox protein 3 [K15607]
  Pbx3 (110317813): pre-B-cell leukemia transcription factor 3 [K15610]
  Lmo2 (110318330): rhombotin-2 [K15612]
  Meis1 (110330276): homeobox protein Meis1 [K15613]
  Six1 (110324290): homeobox protein SIX1 [K15614]
  Six4 (110324374): homeobox protein SIX4 [K15615]
  Eya1 (110338633): eyes absent homolog 1 isoform X1 [K15616; EC 3.1.3.48]
  Ldb1 (110319365): LIM domain-binding protein 1 [K15617]
  Bcl6 (110329897): B-cell lymphoma 6 protein isoform X1 [K15618]
  Spint1 (110318999): Kunitz-type protease inhibitor 1 [K15619]
  Baiap3 (110338012): BAI1-associated protein 3 [K15621]
  Mlf1 (110320314): myeloid leukemia factor 1 [K15622]
  Ss18l1 (110319569): protein SSXT [K15623]
  Ss18 (110332916): protein SSXT [K15623]
  Nupr1 (110313120): nuclear protein 1 [K15626]
  Aspscr1 (110331790): tether containing UBX domain for GLUT4 [K15627]
  110321877: baculoviral IAP repeat-containing protein 2 [K16060]
  110327576: baculoviral IAP repeat-containing protein 2-like [K16060]
  110328081: baculoviral IAP repeat-containing protein 3 [K16060]
  Hoxa10 (110315351): homrobox protein Hox-A10 [K17443]
  Id2 (110324496): DNA-binding protein inhibitor ID-2 [K17693]
  Dusp6 (110326343): dual specificity protein phosphatase 6 isoform X1 [K21946; EC 3.1.3.16, 3.1.3.48]
  Hoxa9 (110315366): homeobox protein Hox-A9 [K21950]
  Hoxa11 (110316987): homeobox protein Hox-A11 [K21951]
  Bcl11b (110324287): B-cell lymphoma/leukemia 11B [K22046]
